Pathway: Histidine metabolism - Phyllobacterium pellucidum
KEGG pathway pped00340
Organism: Phyllobacterium pellucidum (Prokaryotes > Bacteria > Alphaproteobacteria > Phyllobacterium)
Projected from a reference pathway through KEGG orthologs, so not all of it need apply to this organism.
Only part of this genome's gene assignments is listed here.
Class: Metabolism > Amino acid metabolism

## Histidine biosynthesis, PRPP => histidine (module M00026, complete in this genome)
1. 5-Phospho-alpha-D-ribose 1-diphosphate <=> 1-(5-Phospho-D-ribosyl)-ATP. 1-(5-Phospho-D-ribosyl)-ATP + Diphosphate <=> ATP + 5-Phospho-alpha-D-ribose 1-diphosphate (R01071, EC 2.4.2.17). Catalysed by ATP phosphoribosyltransferase: hisG (LLE51_006455).
2. 1-(5-Phospho-D-ribosyl)-ATP => Phosphoribosyl-AMP. Reaction R04035.
3. Phosphoribosyl-AMP => 5-(5-Phospho-D-ribosylaminoformimino)-1-(5-phosphoribosyl)-imidazole-4-carboxamide. Phosphoribosyl-AMP + H2O <=> 5-(5-Phospho-D-ribosylaminoformimino)-1-(5-phosphoribosyl)-imidazole-4-carboxamide (R04037, EC 3.5.4.19). Catalysed by phosphoribosyl-AMP cyclohydrolase: hisI (LLE51_010045).
4. 5-(5-Phospho-D-ribosylaminoformimino)-1-(5-phosphoribosyl)-imidazole-4-carboxamide => N-(5'-Phospho-D-1'-ribulosylformimino)-5-amino-1-(5''-phospho-D-ribosyl)-4-imidazolecarboxamide. Reaction R04640.
5. N-(5'-Phospho-D-1'-ribulosylformimino)-5-amino-1-(5''-phospho-D-ribosyl)-4-imidazolecarboxamide => D-erythro-1-(Imidazol-4-yl)glycerol 3-phosphate. N-(5'-Phospho-D-1'-ribulosylformimino)-5-amino-1-(5''-phospho-D-ribosyl)-4-imidazolecarboxamide + L-Glutamine <=> D-erythro-1-(Imidazol-4-yl)glycerol 3-phosphate + 1-(5'-Phosphoribosyl)-5-amino-4-imidazolecarboxamide + L-Glutamate (R04558, EC 4.3.2.10). Catalysed by imidazole glycerol-phosphate synthase subunit HisF: hisF (LLE51_002645); imidazole glycerol-phosphate synthase subunit HisH: hisH (LLE51_002635).
6. D-erythro-1-(Imidazol-4-yl)glycerol 3-phosphate => 3-(Imidazol-4-yl)-2-oxopropyl phosphate. Reaction R03457.
7. 3-(Imidazol-4-yl)-2-oxopropyl phosphate <=> L-Histidinol phosphate. Reaction R03243.
8. L-Histidinol phosphate => L-Histidinol. L-Histidinol phosphate + H2O <=> L-Histidinol + Orthophosphate (R03013, EC 3.1.3.15). Catalysed by histidinol-phosphatase: hisN (LLE51_016565).
9. L-Histidinol => L-Histidinal. L-Histidinol + NAD+ <=> L-Histidinal + NADH + H+ (R03012, EC 1.1.1.23). Catalysed by histidinol dehydrogenase: hisD (LLE51_005920).
10. L-Histidinal => L-Histidine. L-Histidinal + H2O + NAD+ <=> L-Histidine + NADH + H+ (R01163, EC 1.1.1.23). Catalysed by histidinol dehydrogenase: hisD.

## Histidine degradation, histidine => N-formiminoglutamate => glutamate (module M00045, partly present)
1. L-Histidine => Urocanate. L-Histidine <=> Urocanate + Ammonia (R01168, EC 4.3.1.3). Catalysed by histidine ammonia-lyase: hutH (LLE51_004300).
2. Urocanate => 4-Imidazolone-5-propanoate. Reaction R02914.
3. 4-Imidazolone-5-propanoate => N-Formimino-L-glutamate. 4-Imidazolone-5-propanoate + H2O <=> N-Formimino-L-glutamate (R02288, EC 3.5.2.7). Catalysed by imidazolonepropionase: hutI (LLE51_004305).
4. N-Formimino-L-glutamate => N-Formyl-L-glutamate. N-Formimino-L-glutamate + H2O <=> N-Formyl-L-glutamate + Ammonia (R02286, EC 3.5.3.13). Catalysed by formimidoylglutamate deiminase: LLE51_004310.
5. N-Formyl-L-glutamate => L-Glutamate. N-Formyl-L-glutamate + H2O <=> Formate + L-Glutamate (R00525, EC 3.5.1.68). Catalysed by N-formylglutamate deformylase: hutG (LLE51_004295).

## Further reactions
  Imidazole-4-acetaldehyde => Imidazole-4-acetate. Imidazole-4-acetaldehyde + NAD+ + H2O <=> Imidazole-4-acetate + NADH + H+ (R04065, EC 1.2.1.3). Catalysed by aldehyde dehydrogenase (NAD+): LLE51_006170.

## Modules complete in this genome
  Histidine biosynthesis, PRPP => histidine (M00026)
